Tryptophan metabolism - Corynebacterium flavescens
KEGG pathway cfc00380
Organism: Corynebacterium flavescens (Prokaryotes > Bacteria > Actinomycetota > Corynebacterium)
Projected from a reference pathway through KEGG orthologs, so not all of it need apply to this organism.
Class: Metabolism > Amino acid metabolism

[Reactions]
3-Hydroxyanthranilate => Cinnavalininate. 2 3-Hydroxyanthranilate + 4 Oxygen <=> Cinnavalininate + 2 Superoxide + 2 Hydrogen peroxide + 2 H+ (R02670, EC 1.11.1.6). Catalysed by catalase: CFLV_01330.
(Indol-3-yl)acetamide => Indole-3-acetate. (Indol-3-yl)acetamide + H2O <=> Indole-3-acetate + Ammonia (R03096, EC 3.5.1.4). Catalysed by amidase: CFLV_01155, CFLV_11985.
2-Oxoadipate => Glutaryl-CoA. 2-Oxoadipate + CoA + NAD+ <=> Glutaryl-CoA + CO2 + NADH + H+ (R01933, EC 1.2.1.-). Catalysed by dihydrolipoyl dehydrogenase: CFLV_10900, CFLV_01625.
Glutaryl-CoA => Crotonoyl-CoA. Glutaryl-CoA + Electron-transferring flavoprotein <=> Crotonoyl-CoA + Reduced electron-transferring flavoprotein + CO2 (R02488, EC 1.3.8.6). Catalysed by glutaryl-CoA dehydrogenase: CFLV_03110.
Acetoacetyl-CoA => Acetyl-CoA. 2 Acetyl-CoA <=> CoA + Acetoacetyl-CoA (R00238, EC 2.3.1.9). Catalysed by acetyl-CoA C-acetyltransferase: CFLV_10745, CFLV_03120.

[Compounds on the reference map, across all species]
Acetyl-CoA; L-Tryptophan; Anthranilate; 2-Oxoadipate; L-Kynurenine; Indolepyruvate; Acetoacetyl-CoA; Tryptamine; Indole; Glutaryl-CoA; 3-Hydroxyanthranilate; Indole-3-acetaldehyde; 5-Hydroxy-L-tryptophan; Serotonin; Crotonoyl-CoA; Indole-3-acetate; Indole-3-ethanol; N-Acetylserotonin; 7,8-Dihydroxykynurenate; (S)-3-Hydroxybutanoyl-CoA; 7,8-Dihydro-7,8-dihydroxykynurenate; 4-(2-Aminophenyl)-2,4-dioxobutanoate; Melatonin; 4-Hydroxy-2-quinolinecarboxylic acid; 2-Aminophenol; 2-Aminophenoxazin-3-one; N-Acetylisatin; 2-Aminomuconate; N-Acetylindoxyl; Xanthurenic acid; (Indol-3-yl)acetamide; L-Formylkynurenine; 2,3-Dihydroxyindole; Indole-3-acetaldehyde oxime; 3-Indoleacetonitrile; 3-Hydroxy-L-kynurenine; (Indol-3-yl)glycolaldehyde; gamma-Oxalocrotonate; 2-Formylaminobenzaldehyde; Quinolinate; 2-Aminomuconate semialdehyde; 2-Amino-3-carboxymuconate semialdehyde; 5-Hydroxyindoleacetaldehyde; 5-Hydroxyindoleacetate; 3-Hydroxykynurenamine; 4,8-Dihydroxyquinoline; 5-Hydroxykynurenamine; 4,6-Dihydroxyquinoline; Cinnavalininate; 5-(3'-Carboxy-3'-oxopropenyl)-4,6-dihydroxypicolinate; Formyl-N-acetyl-5-methoxykynurenamine; 6-Hydroxymelatonin; 3-Methylindolepyruvate; 4-(2-Amino-3-hydroxyphenyl)-2,4-dioxobutanoate; 5-Hydroxyindolepyruvate; Formyl-5-hydroxykynurenamine; 5-Hydroxy-N-formylkynurenine; 5-Hydroxykynurenine; 4-(2-Amino-5-hydroxyphenyl)-2,4-dioxobutanoate; Formylanthranilate; 5-(2'-Formylethyl)-4,6-dihydroxypicolinate; 5-(2'-Carboxyethyl)-4,6-dihydroxypicolinate; 5-(3'-Carboxy-3'-oxopropyl)-4,6-dihydroxypicolinate; Indoxyl; 5-Methoxytryptamine; 5-Methoxyindoleacetate; 6-Hydroxykynurenate; 8-Methoxykynurenate; 3-Methoxyanthranilate; 5-Hydroxyindoleacetylglycine; 3-Methyldioxyindole; 2-Formaminobenzoylacetate; Glucobrassicin; N-Methylserotonin; N-Methyltryptamine; Skatole; Picolinic acid; Indolylmethylthiohydroximate; Indolylmethyl-desulfoglucosinolate; S-(Indolylmethylthiohydroximoyl)-L-cysteine; N-Hydroxyl-tryptamine; (R)-(Indol-3-yl)lactate; 2-Oxoindole-3-acetate

[Related pathways]
Glycolysis / Gluconeogenesis; Benzoate degradation; Phenylalanine, tyrosine and tryptophan biosynthesis; Aminobenzoate degradation; Nicotinate and nicotinamide metabolism
